Ubiquinone and other terpenoid-quinone biosynthesis in Propionibacterium acidipropionici ATCC 4875
Subsystem of AGORA2 Propionibacterium acidipropionici ATCC 4875, a genome-scale metabolic model of Propionibacterium acidipropionici ATCC 4875, version 2.01. It holds 17 reactions and 9 genes.
Reactions are grouped by the subsystem they have in other AGORA2 strains.

1. S-adenosylmethione:2-demthylmenaquinole methyltransferase (menaquinone 8), EC 2.1.1.163
   2-Demethylmenaquinol 8 + S-Adenosyl-L-methionine => S-Adenosyl-L-homocysteine + H+ + Menaquinol 8  (cytoplasm)
   Genes: 1171373.8.peg.2605
   MetaNetX MNXR710

2. S-adenosylmethione:2-demthylmenaquinone methyltransferase (menaquinone 8)
   2-Demethylmenaquinone 8 + S-Adenosyl-L-methionine <=> S-Adenosyl-L-homocysteine + H+ + Menaquinone 8  (cytoplasm)
   Genes: 1171373.8.2605.peg
   MetaNetX MNXR68360

3. Hydroxybenzoate octaprenyltransferase, EC 2.5.1.39
   4-hydroxybenzoate + all-trans-Octaprenyl diphosphate => 3-Octaprenyl-4-hydroxybenzoate + Diphosphate  (cytoplasm)
   MetaNetX MNXR55621

4. Octaprenyl-hydroxybenzoate decarboxylase, EC 4.1.1.-
   3-Octaprenyl-4-hydroxybenzoate + H+ => 2-Octaprenylphenol + CO2  (cytoplasm)
   MetaNetX MNXR3978

5. 2-Octaprenylphenol hydroxylase (anaerobic)
   2-Octaprenylphenol + 2 ATP + 3 H2O + NAD+ => 2-Octaprenyl-6-hydroxyphenol + 2 ADP + 3 H+ + NADH + 2 phosphate  (cytoplasm)
   MetaNetX MNXR3981

6. 2-octaprenyl-6-hydroxyphenol methylase, EC 2.1.1.222, 2.1.1.64
   2-Octaprenyl-6-hydroxyphenol + S-Adenosyl-L-methionine => 2-Octaprenyl-6-methoxyphenol + S-Adenosyl-L-homocysteine + H+  (cytoplasm)
   MetaNetX MNXR3953

7. 2-octaprenyl-6-methoxyphenol hydroxylase (anaerobic), EC 1.14.13.-
   2-Octaprenyl-6-methoxyphenol + 2 ATP + 3 H2O + NAD+ => 2-Octaprenyl-6-methoxy-1,4-benzoquinol + 2 ADP + 3 H+ + NADH + 2 phosphate  (cytoplasm)

8. 2-Octaprenyl-6-methoxy-benzoquinol methylase, EC 2.1.1.201
   2-Octaprenyl-6-methoxy-1,4-benzoquinol + S-Adenosyl-L-methionine => 2-Octaprenyl-3-methyl-6-methoxy- 1,4-benzoquinol + S-Adenosyl-L-homocysteine + H+  (cytoplasm)
   Genes: 1171373.8.peg.2605
   MetaNetX MNXR69584

9. 2-Octaprenyl-3-methyl-6-methoxy-1,4-benzoquinol hydroxylase (anaerobic), EC 1.14.13.-
   2-Octaprenyl-3-methyl-6-methoxy- 1,4-benzoquinol + 2 ATP + 3 H2O + NAD+ => 2-Octaprenyl-3-methyl-5-hydroxy-6-methoxy-1,4-benzoquinol + 2 ADP + 3 H+ + NADH + 2 phosphate  (cytoplasm)
   MetaNetX MNXR69587

10. 3-Dimethylubiquinonol 3-methyltransferase, EC 2.1.1.64
   2-Octaprenyl-3-methyl-5-hydroxy-6-methoxy-1,4-benzoquinol + S-Adenosyl-L-methionine => S-Adenosyl-L-homocysteine + H+ + Ubiquinol-8  (cytoplasm)
   MetaNetX MNXR1632

11. isochorismate synthase, EC 5.4.99.6
   chorismate <=> Isochorismate  (cytoplasm)
   Genes: 1171373.8.1383.peg
   MetaNetX MNXR3070

12. 2-succinyl-5-enolpyruvyl-6-hydroxy-3-cyclohexene-1-carboxylic-acid synthase, EC 2.2.1.9
   2-Oxoglutarate + H+ + Isochorismate => 2-Succinyl-5-enolpyruvyl-6-hydroxy-3-cyclohexene-1-carboxylate + CO2  (cytoplasm)
   Genes: 1171373.8.1382.peg
   MetaNetX MNXR57284

13. O-succinylbenzoate-CoA synthase, EC 4.2.1.-
   2-Succinyl-6-hydroxy-2,4-cyclohexadiene-1-carboxylate => H2O + o-Succinylbenzoate  (cytoplasm)
   Genes: 1171373.8.1381.peg
   MetaNetX MNXR4945

14. o-succinylbenzoate-CoA ligase, EC 6.2.1.26
   ATP + CoA + o-Succinylbenzoate => AMP + Diphosphate + O-Succinylbenzoyl-CoA  (cytoplasm)
   Genes: 1171373.8.1384.peg
   MetaNetX MNXR4944

15. 1,4-dihydroxy-2-naphthoyl-CoA synthase
   H+ + O-Succinylbenzoyl-CoA => 1,4-Dihydroxy-2-naphthoyl-CoA + H2O  (cytoplasm)
   Genes: 1171373.8.peg.1385

16. naphthoate synthase, EC 4.1.3.36
   O-Succinylbenzoyl-CoA => CoA + 1,4-Dihydroxy-2-naphthoate  (cytoplasm)
   Genes: 1171373.8.1385.peg
   MetaNetX MNXR3857

17. 1,4-dihydroxy-2-naphthoate octaprenyltransferase
   1,4-Dihydroxy-2-naphthoate + all-trans-Octaprenyl diphosphate => 2-Demethylmenaquinone 8 + CO2 + H+ + Diphosphate  (cytoplasm)
   Genes: 1171373.8.2609.peg